MapMan bin: Protein modification > phosphorylation > CMGC protein kinase superfamily > CK-II protein kinase heterodimer
Species: Citrus clementina
Database: MapMan bin assignment (PLAZA 5.0)
Identifier: 18.4.3.9
Parent bin: Protein modification > phosphorylation > CMGC protein kinase superfamily
Child terms with annotated genes: Protein modification > phosphorylation > CMGC protein kinase superfamily > CK-II protein kinase heterodimer > catalytic subunit alpha (3); Protein modification > phosphorylation > CMGC protein kinase superfamily > CK-II protein kinase heterodimer > regulatory subunit beta (2)

Protein modification > phosphorylation > CMGC protein kinase superfamily > CK-II protein kinase heterodimer > catalytic subunit alpha (3):
- LOC18037265 (casein kinase II subunit alpha-2)
- LOC18037753 (casein kinase II subunit alpha-2)
- LOC18041835 (casein kinase II subunit alpha-2)

Protein modification > phosphorylation > CMGC protein kinase superfamily > CK-II protein kinase heterodimer > regulatory subunit beta (2):
- LOC18047750 (casein kinase II subunit beta-1)
- LOC18048136 (casein kinase II subunit beta-1)
